Organism: Cohnella terricola. Proteins placed by automatic annotation (unreviewed entries).

Other members. Genes: efp (FPZ45_02340, A0A559JXB1)

Pathway: polypeptide chain elongation (protein biosynthesis) in Cohnella terricola.
